A KEGG organism pathway
Organism: Anaeromyxobacter sp. Fw109-5 (Prokaryotes > Bacteria > Myxococcota > Anaeromyxobacter)
Projected from a reference pathway through KEGG orthologs, so not all of it need apply to this organism.

Genes:
  Anae109_2157: Peptidylprolyl isomerase [K03767; EC 5.2.1.8]
  Anae109_2158: peptidyl-prolyl cis-trans isomerase cyclophilin type [K03767; EC 5.2.1.8]

This pathway is Viral life cycle - HIV-1 - Anaeromyxobacter sp. Fw109-5.
KEGG pathway afw03250
Class: Genetic Information Processing > Information processing in viruses
